Organism: Mycobacterium vicinigordonae. Proteins placed by automatic annotation (unreviewed entries).

Member: diacylglycerol O-acyltransferase (EC 2.3.1.20). Genes: H0P51_24995 (A0A7D6DYL4), H0P51_19255 (A0A7D6DYY1), H0P51_10065 (A0A7D6E0H0), H0P51_12110 (A0A7D6E0Y1), H0P51_12140 (A0A7D6E2B5), H0P51_05760 (A0A7D6E3Z0), H0P51_14340 (A0A7D6E491), H0P51_24480 (A0A7D6E7E3), H0P51_14140 (A0A7D6EA22), H0P51_14455 (A0A7D6HUE9), H0P51_17560 (A0A7D6HY89), H0P51_25250 (A0A7D6I080), H0P51_02655 (A0A7D6I1H2), H0P51_06485 (A0A7D6I2K2), H0P51_26955 (A0A7D6I704)
  an acyl-CoA + a 1,2-diacyl-sn-glycerol = a triacyl-sn-glycerol + CoA [RHEA:10868]

Pathway: triacylglycerol biosynthesis (glycerolipid metabolism) in Mycobacterium vicinigordonae.
